# Glutathione metabolism - Ephemeroptericola cinctiostellae
KEGG pathway hyf00480
Organism: Ephemeroptericola cinctiostellae (Prokaryotes > Bacteria > Betaproteobacteria > Ephemeroptericola)
The steps and any description are KEGG's general ones. This genome's genes are matched to them by orthology.
Class: Metabolism > Metabolism of other amino acids

Glutathione biosynthesis, glutamate => glutathione (module M00118, complete in this genome)
1) L-Glutamate => gamma-L-Glutamyl-L-cysteine. ATP + L-Glutamate + L-Cysteine <=> ADP + Orthophosphate + gamma-L-Glutamyl-L-cysteine (R00894, EC 6.3.2.2). Catalysed by glutamate---cysteine ligase: gshA (DTO96_100500), DTO96_102113.
2) gamma-L-Glutamyl-L-cysteine => Glutathione. ATP + gamma-L-Glutamyl-L-cysteine + Glycine <=> ADP + Orthophosphate + Glutathione (R00497, EC 6.3.2.3). Catalysed by glutathione synthase: gshB (DTO96_102114).

Further reactions
Glutathione => Glutathione disulfide. Hydrogen peroxide + 2 Glutathione <=> Glutathione disulfide + 2 H2O (R00274, EC 1.11.1.9). Catalysed by glutathione peroxidase: bsaA (DTO96_101495).
Glutathione => Cys-Gly + L-Glutamate. Glutathione + H2O <=> Cys-Gly + L-Glutamate (R00494, EC 3.4.19.13). Catalysed by gamma-glutamyltranspeptidase / glutathione hydrolase: ggt (DTO96_100346).
Cys-Gly => Glycine + L-Cysteine. Cys-Gly + H2O <=> L-Cysteine + Glycine (R00899, EC 3.4.11.1, 3.4.11.2). Catalysed by leucyl aminopeptidase: pepA (DTO96_101449); aminopeptidase N: pepN_2 (DTO96_100971).
Glutathione + L-Amino acid => (5-L-Glutamyl)-L-amino acid + Cys-Gly. Glutathione + L-Amino acid <=> Cys-Gly + (5-L-Glutamyl)-L-amino acid (R01262, EC 2.3.2.2). Catalysed by gamma-glutamyltranspeptidase / glutathione hydrolase: ggt.
RX + Glutathione => R-S-Glutathione. RX + Glutathione <=> Halide + R-S-Glutathione (R03522, EC 2.5.1.18). Catalysed by glutathione S-transferase: gst (DTO96_100115), gstB_1 (DTO96_100310), DTO96_100552, gstB_2 (DTO96_100774), sspA_2 (DTO96_101183), DTO96_101635, yfcF_1 (DTO96_101903), yfcF_2 (DTO96_101904), yfcG_2 (DTO96_102365).
R-S-Glutathione => R-S-Cysteinylglycine + L-Glutamate. R-S-Glutathione + H2O <=> R-S-Cysteinylglycine + L-Glutamate (R03916, EC 2.3.2.2). Catalysed by gamma-glutamyltranspeptidase / glutathione hydrolase: ggt.
R-S-Cysteinylglycine => S-Substituted L-cysteine + Glycine. R-S-Cysteinylglycine + H2O <=> S-Substituted L-cysteine + Glycine (R04951, EC 3.4.11.1, 3.4.11.2). Catalysed by leucyl aminopeptidase: pepA; aminopeptidase N: pepN_2.
Glutathione => Glutathione disulfide. 2 Glutathione + ROOH <=> Glutathione disulfide + H2O + ROH (R12578, EC 1.11.1.27). Catalysed by glutathione-dependent peroxiredoxin: DTO96_101560.
NADP+ => NADPH. Isocitrate + NADP+ <=> 2-Oxoglutarate + CO2 + NADPH + H+ (R00267, EC 1.1.1.42). Catalysed by isocitrate dehydrogenase: icd (DTO96_101580).
NADP+ => NADPH. 6-Phospho-D-gluconate + NADP+ <=> D-Ribulose 5-phosphate + CO2 + NADPH + H+ (R01528, EC 1.1.1.44). Catalysed by 6-phosphogluconate dehydrogenase: gndA (DTO96_100952).
NADP+ => NADPH. beta-D-Glucose 6-phosphate + NADP+ <=> D-Glucono-1,5-lactone 6-phosphate + NADPH + H+ (R02736, EC 1.1.1.363, 1.1.1.49). Catalysed by glucose-6-phosphate 1-dehydrogenase: zwf (DTO96_101826).

Modules complete in this genome
Glutathione biosynthesis, glutamate => glutathione (M00118)
